A KEGG organism pathway
Organism: Candidatus Lokiarchaeum sp. GC14_75 (Prokaryotes > Archaea > Promethearchaeota > Lokiarchaeum)
Derived from the reference map by orthology, which does not show that the pathway is active here.

Reactions
Carbamoyl phosphate => Carbamate. ATP + Carbamate <=> ADP + Carbamoyl phosphate (R01395, EC 2.7.2.2). Catalysed by carbamate kinase: cpkA (Lokiarch_11520).
Ammonia => L-Glutamine. ATP + L-Glutamate + Ammonia <=> ADP + Orthophosphate + L-Glutamine (R00253, EC 6.3.1.2). Catalysed by glutamine synthetase: glnA (Lokiarch_41520).
L-Glutamate <=> Ammonia. L-Glutamate + NAD+ + H2O <=> 2-Oxoglutarate + Ammonia + NADH + H+ (R00243, EC 1.4.1.3). Catalysed by glutamate dehydrogenase (NAD(P)+): gdhA_1 (Lokiarch_25980), gdhA_2 (Lokiarch_25990), gdhA_3 (Lokiarch_37020).
L-Glutamate <=> Ammonia. L-Glutamate + NADP+ + H2O <=> 2-Oxoglutarate + Ammonia + NADPH + H+ (R00248, EC 1.4.1.13, 1.4.1.3). Catalysed by glutamate dehydrogenase (NAD(P)+): gdhA_1, gdhA_2, gdhA_3; glutamate synthase (NADPH) small chain: sudA_2 (Lokiarch_13200), sudA_3 (Lokiarch_37030).
L-Glutamine => L-Glutamate. 2 L-Glutamate + NADP+ <=> L-Glutamine + 2-Oxoglutarate + NADPH + H+ (R00114, EC 1.4.1.13). Catalysed by glutamate synthase (NADPH) small chain: sudA_2, sudA_3.
CO2 => HCO3-. HCO3- + H+ <=> CO2 + H2O (R10092, EC 4.2.1.1). Catalysed by carbonic anhydrase: mtcA1 (Lokiarch_52190).
Nitrile => Ammonia. Nitrile + 2 H2O <=> Carboxylate + Ammonia (R00540, EC 3.5.5.1). Catalysed by nitrilase: nitA (Lokiarch_49440).

This pathway is Nitrogen metabolism - Candidatus Lokiarchaeum sp. GC14_75.
KEGG pathway loki00910
Class: Metabolism > Energy metabolism
